Organism: Miscanthus sinensis
Source: MapMan bin assignment (PLAZA 5.0)

Genes assigned to this bin (5):
Misin07G426600 Misin12G167100 Misin11G157800 Misin09G032100 Misin10G036400

MapMan bin: Protein homeostasis > autophagy > initiation complex > accessory component ATG13
Identifier: 19.3.1.2
Parent bin: Protein homeostasis > autophagy > initiation complex
